Pathway: Caprolactam degradation - Klebsiella grimontii
KEGG pathway kgr00930
Organism: Klebsiella grimontii (Prokaryotes > Bacteria > Enterobacteria > Klebsiella)
Derived from the reference map by orthology, which does not show that the pathway is active here.
Class: Metabolism > Xenobiotics biodegradation and metabolism

Reactions:
- 5-Carboxy-2-pentenoyl-CoA => (3S)-3-Hydroxyadipyl-CoA. 5-Carboxy-2-pentenoyl-CoA + H2O <=> (3S)-3-Hydroxyadipyl-CoA (R06942, EC 4.2.1.17). Catalysed by enoyl-CoA hydratase: JJJ10_15235; 3-hydroxyacyl-CoA dehydrogenase / enoyl-CoA hydratase / 3-hydroxybutyryl-CoA epimerase: fadJ (JJJ10_07890); 3-hydroxyacyl-CoA dehydrogenase / enoyl-CoA hydratase / 3-hydroxybutyryl-CoA epimerase / enoyl-CoA isomerase: fadB (JJJ10_26460).
- (3S)-3-Hydroxyadipyl-CoA => 3-Oxoadipyl-CoA. (3S)-3-Hydroxyadipyl-CoA + NAD+ <=> 3-Oxoadipyl-CoA + NADH + H+ (R06941, EC 1.1.1.35). Catalysed by 3-hydroxyacyl-CoA dehydrogenase / enoyl-CoA hydratase / 3-hydroxybutyryl-CoA epimerase: fadJ; 3-hydroxyacyl-CoA dehydrogenase / enoyl-CoA hydratase / 3-hydroxybutyryl-CoA epimerase / enoyl-CoA isomerase: fadB.
- Cyclohexyl isocyanide => N-Cyclohexylformamide. N-Cyclohexylformamide <=> Cyclohexyl isocyanide + H2O (R05771, EC 4.2.1.103). Catalysed by cyclohexyl-isocyanide hydratase: JJJ10_22360.
